Organism: Elaeis guineensis
Source: MapMan bin assignment (PLAZA 5.0)

Genes assigned to this bin (4):
p5.00_sc00001_p0890, p5.00_sc00011_p0173, p5.00_sc00031_p0105, p5.00_sc00101_p0030

MapMan bin: Cytoskeleton organisation > plastid movement > WEB1-PMI2 actin filament reorganisation complex > component WEB1
Identifier: 20.5.7.1
Parent bin: Cytoskeleton organisation > plastid movement > WEB1-PMI2 actin filament reorganisation complex
